A KEGG organism pathway
Organism: Mangifera indica (mango) (Eukaryotes > Plants > Eudicots > Sumac family)
Projected from a reference pathway through KEGG orthologs, so not all of it need apply to this organism.

## Reaction sequence 1
1) Sulfate <=> Adenylyl sulfate. ATP + Sulfate <=> Diphosphate + Adenylyl sulfate (R00529, EC 2.7.7.4). Catalysed by 3'-phosphoadenosine 5'-phosphosulfate synthase: 123203706, 123207858, 123212121, 123220982.
2) Adenylyl sulfate => Sulfite. AMP + Sulfite + Glutathione disulfide <=> Adenylyl sulfate + 2 Glutathione (R05717, EC 1.8.4.9). Catalysed by adenylyl-sulfate reductase (glutathione): 123192770, 123219166.
3) Sulfite <=> Hydrogen sulfide. Hydrogen sulfide + 6 Oxidized ferredoxin + 3 H2O <=> Sulfite + 6 Reduced ferredoxin + 6 H+ (R00859, EC 1.8.7.1). Catalysed by sulfite reductase (ferredoxin): 123208336, 123225602.

## Reaction sequence 2
1) L-Serine => O-Acetyl-L-serine. L-Serine + Acetyl-CoA <=> O-Acetyl-L-serine + CoA (R00586, EC 2.3.1.30). Catalysed by serine O-acetyltransferase: 123192433, 123193648, 123198713, 123200806, 123202498, 123206866, 123207646, 123219482.
2) O-Acetyl-L-serine + Hydrogen sulfide => L-Cysteine. O-Acetyl-L-serine + Hydrogen sulfide <=> L-Cysteine + Acetate (R00897, EC 2.5.1.47). Catalysed by cysteine synthase: 123196160, 123209275, 123209701, 123209995, 123210168, 123210186, 123211640, 123211830, 123220821, 123221371, 123221372; L-3-cyanoalanine synthase/ cysteine synthase: 123217493.

## Further reactions
Adenylyl sulfate => 3'-Phosphoadenylyl sulfate. ATP + Adenylyl sulfate <=> ADP + 3'-Phosphoadenylyl sulfate (R00509, EC 2.7.1.25). Catalysed by adenylylsulfate kinase: 123199669, 123205522, 123209756, 123220137; 3'-phosphoadenosine 5'-phosphosulfate synthase: 123203706, 123207858, 123212121, 123220982.
Sulfate <=> Adenylyl sulfate. ADP + Sulfate <=> Orthophosphate + Adenylyl sulfate (R00530, EC 2.7.7.5). Catalysed by sulfate adenylyltransferase (ADP) / adenylylsulfatase: 123212000.
Adenylyl sulfate => Sulfate. Adenylyl sulfate + H2O <=> AMP + Sulfate (R00531, EC 3.6.2.1). Catalysed by sulfate adenylyltransferase (ADP) / adenylylsulfatase: 123212000.
3'-Phosphoadenylyl sulfate => Adenylyl sulfate. 3'-Phosphoadenylyl sulfate + H2O <=> Adenylyl sulfate + Orthophosphate (R00508, EC 3.1.3.7). Catalysed by 3'(2'), 5'-bisphosphate nucleotidase: 123211110, 123218596, 123230332, 123230334; 3'(2'), 5'-bisphosphate nucleotidase / inositol polyphosphate 1-phosphatase: 123199195, 123205585, 123223973.
Sulfite => Sulfate. Sulfite + Oxygen + H2O <=> Sulfate + Hydrogen peroxide (R00533, EC 1.8.3.1). Catalysed by sulfite oxidase: 123223686, 123225502.
O-Succinyl-L-homoserine + Hydrogen sulfide => Succinate + L-Homocysteine. O-Succinyl-L-homoserine + Hydrogen sulfide <=> L-Homocysteine + Succinate (R01288, EC 2.5.1.48). Catalysed by cystathionine gamma-synthase: 123197605.
S-Sulfanylglutathione => Sulfite. S-Sulfanylglutathione + Oxygen + H2O <=> Glutathione + Sulfite (R08678, EC 1.13.11.18). Catalysed by sulfur dioxygenase: 123201305, 123201971.
Methanethiol => Hydrogen sulfide. Methanethiol + Oxygen + H2O <=> Hydrogen sulfide + Formaldehyde + Hydrogen peroxide (R01851, EC 1.8.3.4). Catalysed by methanethiol oxidase: 123221597.
Thiosulfate => Sulfite. Thiosulfate + Cyanide ion <=> Sulfite + Thiocyanate (R01931, EC 2.8.1.1). Catalysed by thiosulfate/3-mercaptopyruvate sulfurtransferase: 123198430, 123206672, 123225188.

This pathway is Sulfur metabolism - Mangifera indica (mango).
KEGG pathway minc00920
Class: Metabolism > Energy metabolism

Sulfur is an essential element for life and the metabolism of organic sulfur compounds plays an important role in the global sulfur cycle. Sulfur occurs in various oxidation states ranging from +6 in sulfate to -2 in sulfide (H2S). Sulfate reduction can occur in both an energy consuming assimilatory pathway and an energy producing dissimilatory pathway. The assimilatory pathway, which is found in a wide range of organisms, produces reduced sulfur compounds for the biosynthesis of S-containing amino acids and does not lead to direct excretion of sulfide. In the dissimilatory pathway, which is restricted to obligatory anaerobic bacterial and archaeal lineages, sulfate (or sulfur) is the terminal electron acceptor of the respiratory chain producing large quantities of inorganic sulfide. Both pathways start from the activation of sulfate by reaction with ATP to form adenylyl sulfate (APS). In the assimilatory pathway APS is converted to 3'-phosphoadenylyl sulfate (PAPS) and then reduced to sulfite, and sulfite is further reduced to sulfide by the assimilatory sulfite reductase. In the dissimilatory pathway APS is directly reduced to sulfite, and sulfite is further reduced to sulfide by the dissimilatory sulfite reductase. The capacity for oxidation of sulfur is quite widespread among bacteria and archaea, comprising phototrophs and chemolithoautotrophs. The SOX (sulfur-oxidation) system is a well-known sulfur oxidation pathway and is found in both photosynthetic and non-photosynthetic sulfur-oxidizing bacteria. Green sulfur bacteria and purple sulfur bacteria carry out anoxygenic photosynthesis with reduced sulfur compounds such as sulfide and elemental sulfur, as well as thiosulfate (in some species with the SOX system), as the electron donor for photoautotrophic growth. In some chemolithoautotrophic sulfur oxidizers (such as Thiobacillus denitrificans), it has been suggested that dissimilatory sulfur reduction enzymes operate in the reverse direction, forming a sulfur oxidation pathway from sulfite to APS and then to sulfate.

## Modules complete in this genome
Cysteine biosynthesis, serine => cysteine (M00021)
Assimilatory sulfate reduction, plants, sulfate => H2S (M00987)
